Protoheme biosynthesis in Flavobacterium haoranii

Class: Porphyrin-containing compound metabolism. Proteins placed by automatic annotation (unreviewed entries).

Sub-pathway: protoheme from protoporphyrin-IX
Step 1 of 1: protoporphyrin ferrochelatase (EC 4.98.1.1); coproporphyrin ferrochelatase (EC 4.99.1.9). Genes: hemH (SAMN05444337_1093, A0A1M6F0I0)
  heme b + 2 H(+) = protoporphyrin IX + Fe(2+) [RHEA:22584]
  Fe-coproporphyrin III + 2 H(+) = coproporphyrin III + Fe(2+) [RHEA:49572]
